L-arginine biosynthesis in Corynebacterium comes

Class: Amino-acid biosynthesis. Proteins placed by automatic annotation (unreviewed entries).

Sub-pathway: N(2)-acetyl-L-ornithine from L-glutamate
Step 1 of 4: amino-acid N-acetyltransferase (EC 2.3.1.1); glutamate N-acetyltransferase (EC 2.3.1.35). Genes: argJ (CETAM_06210, A0A6B8WCH0)
  L-glutamate + acetyl-CoA = N-acetyl-L-glutamate + CoA + H(+) [RHEA:24292]
  N(2)-acetyl-L-ornithine + L-glutamate = N-acetyl-L-glutamate + L-ornithine [RHEA:15349]
Step 2 of 4: acetylglutamate kinase (EC 2.7.2.8). Genes: argB (CETAM_06215, A0A6B8VN07)
  N-acetyl-L-glutamate + ATP = N-acetyl-L-glutamyl 5-phosphate + ADP [RHEA:14629]
Step 3 of 4: N-acetyl-gamma-glutamyl-phosphate reductase (EC 1.2.1.38). Genes: argC (CETAM_06205, A0A6B8VXQ9)
  N-acetyl-L-glutamate 5-semialdehyde + phosphate + NADP(+) = N-acetyl-L-glutamyl 5-phosphate + NADPH + H(+) [RHEA:21588]
Step 4 of 4: acetylornithine transaminase (EC 2.6.1.11). Genes: argD (CETAM_06220, A0A6B8W3U0)
  N(2)-acetyl-L-ornithine + 2-oxoglutarate = N-acetyl-L-glutamate 5-semialdehyde + L-glutamate [RHEA:18049]

Sub-pathway: carbamoyl phosphate from bicarbonate
Step 1 of 1: carbamoyl-phosphate synthase (glutamine-hydrolyzing) (EC 6.3.5.5). Genes: carA (CETAM_07155, A0A6B8VHC4)
  hydrogencarbonate + L-glutamine + 2 ATP + H2O = carbamoyl phosphate + L-glutamate + 2 ADP + phosphate + 2 H(+) [RHEA:18633]
  L-glutamine + H2O = L-glutamate + NH4(+) [RHEA:15889]
Step 1 of 1: carbamoyl-phosphate synthase (glutamine-hydrolyzing) (EC 6.3.5.5); carbamoyl-phosphate synthase (ammonia) (EC 6.3.4.16). Genes: carB (CETAM_07150, A0A6B8VX38)
  hydrogencarbonate + L-glutamine + 2 ATP + H2O = carbamoyl phosphate + L-glutamate + 2 ADP + phosphate + 2 H(+) [RHEA:18633]
  hydrogencarbonate + NH4(+) + 2 ATP = carbamoyl phosphate + 2 ADP + phosphate + 2 H(+) [RHEA:18029]

Sub-pathway: L-arginine from L-ornithine and carbamoyl phosphate
Step 2 of 3: argininosuccinate synthase (EC 6.3.4.5). Genes: argG (CETAM_06235, A0A6B8VK97)
  L-citrulline + L-aspartate + ATP = 2-(N(omega)-L-arginino)succinate + AMP + diphosphate + H(+) [RHEA:10932]
Step 3 of 3: argininosuccinate lyase (EC 4.3.2.1). Genes: argH (CETAM_06240, A0A6B8VT49)
  2-(N(omega)-L-arginino)succinate = fumarate + L-arginine [RHEA:24020]

Not placed at a step:
Other members. Genes: argR (CETAM_06230, A0A6B8VGT7)
